Pathway: Glycine, serine and threonine metabolism - Hyperoodon ampullatus (northern bottlenose whale)
KEGG pathway hamp00260
Organism: Hyperoodon ampullatus (northern bottlenose whale)
The steps and any description are KEGG's general ones. This genome's genes are matched to them by orthology.
Only part of this genome's gene assignments is listed here.
Class: Metabolism > Amino acid metabolism

Creatine pathway (module M00047, complete in this genome):
1. L-Arginine => Guanidinoacetate. L-Arginine + Glycine <=> L-Ornithine + Guanidinoacetate (R00565, EC 2.1.4.1). Catalysed by glycine amidinotransferase: GATM (307049859).
2. Guanidinoacetate => Creatine. S-Adenosyl-L-methionine + Guanidinoacetate <=> S-Adenosyl-L-homocysteine + Creatine (R01883, EC 2.1.1.2). Catalysed by guanidinoacetate N-methyltransferase: GAMT (307052442).
3. Creatine => Phosphocreatine. ATP + Creatine <=> ADP + Phosphocreatine (R01881, EC 2.7.3.2). Catalysed by creatine kinase: CKB (307049700), CKMT2 (307051782).
4. Phosphocreatine => Creatinine. Phosphocreatine <=> Creatinine + Orthophosphate (R07420). Non-enzymatic.

Betaine metabolism, animals, betaine => glycine (module M00974, complete in this genome):
1. Betaine => N,N-Dimethylglycine. Betaine + L-Homocysteine <=> N,N-Dimethylglycine + L-Methionine (R02821, EC 2.1.1.5). Catalysed by betaine-homocysteine S-methyltransferase: LOC307052581 (307052581).
2. N,N-Dimethylglycine => Sarcosine. Reaction R01565.
3. Sarcosine => Glycine. Sarcosine + Tetrahydrofolate + Electron-transferring flavoprotein <=> Glycine + 5,10-Methylenetetrahydrofolate + Reduced electron-transferring flavoprotein (R00611, EC 1.5.8.3). Catalysed by sarcosine dehydrogenase: SARDH (307054154).

Serine biosynthesis, glycerate-3P => serine (module M00020, partly present):
1. 3-Phospho-D-glycerate <=> 3-Phosphonooxypyruvate. 3-Phospho-D-glycerate + NAD+ <=> 3-Phosphonooxypyruvate + NADH + H+ (R01513, EC 1.1.1.95). Catalysed by D-3-phosphoglycerate dehydrogenase / 2-oxoglutarate reductase: PHGDH (307048264).
2. 3-Phosphonooxypyruvate <=> O-Phospho-L-serine. Reaction R04173.
3. O-Phospho-L-serine => L-Serine. O-Phospho-L-serine + H2O <=> L-Serine + Orthophosphate (R00582, EC 3.1.3.3). Catalysed by phosphoserine phosphatase: PSPH (307062795).

Glycine cleavage system (module M00621, partly present):
1. Glycine + Lipoylprotein => [Protein]-S8-aminomethyldihydrolipoyllysine + CO2. Reaction R03425.
2. [Protein]-S8-aminomethyldihydrolipoyllysine + Tetrahydrofolate <=> Dihydrolipoylprotein + 5,10-Methylenetetrahydrofolate + Ammonia (R04125, EC 2.1.2.10). Catalysed by glycine cleavage system T protein (aminomethyltransferase): AMT (307059429).
3. Dihydrolipoylprotein => Lipoylprotein. Dihydrolipoylprotein + NAD+ <=> Lipoylprotein + NADH + H+ (R03815, EC 1.8.1.4). Catalysed by dihydrolipoyl dehydrogenase: LOC307049293 (307049293), LOC307057455 (307057455), DLD (307057827).
4. From the substrate of step 2: Glycine + Tetrahydrofolate => Ammonia + 5,10-Methylenetetrahydrofolate. Glycine + Tetrahydrofolate + NAD+ <=> 5,10-Methylenetetrahydrofolate + Ammonia + CO2 + NADH + H+ (R01221, EC 1.4.1.27). Catalysed by dihydrolipoyl dehydrogenase: LOC307049293, LOC307057455, DLD; glycine cleavage system T protein (aminomethyltransferase): AMT.

Further reactions:
* Sarcosine => Glycine. Sarcosine + H2O + Oxygen <=> Glycine + Formaldehyde + Hydrogen peroxide (R00610, EC 1.5.3.1). Catalysed by sarcosine oxidase / L-pipecolate oxidase: PIPOX (307067964).
* L-Serine + L-Homocysteine => L-Cystathionine. L-Serine + L-Homocysteine <=> L-Cystathionine + H2O (R01290, EC 4.2.1.22). Catalysed by cystathionine beta-synthase: CBS (307053589).
* Choline => Betaine aldehyde. Choline + Acceptor <=> Betaine aldehyde + Reduced acceptor (R01025, EC 1.1.99.1). Catalysed by choline dehydrogenase: CHDH (307059238).
* Glycine => Glyoxylate. Glycine + H2O + Oxygen <=> Glyoxylate + Ammonia + Hydrogen peroxide (R00366, EC 1.4.3.3). Catalysed by D-amino-acid oxidase: DAO (307062057).
* Aminoacetone => Methylglyoxal. Aminoacetone + H2O + Oxygen <=> Methylglyoxal + Ammonia + Hydrogen peroxide (R02529, EC 1.4.3.21, 1.4.3.4). Catalysed by monoamine oxidase: MAOB (307069532); primary-amine oxidase: AOC2 (307067998), LOC307068141 (307068141), LOC307068387 (307068387).
* Glycine <=> Glyoxylate. Glycine + 2-Oxoglutarate <=> Glyoxylate + L-Glutamate (R00372, EC 2.6.1.44). Catalysed by alanine-glyoxylate transaminase / serine-glyoxylate transaminase / serine-pyruvate transaminase: AGXT (307057278).
* L-Threonine => L-2-Amino-3-oxobutanoic acid. L-Threonine + NAD+ <=> L-2-Amino-3-oxobutanoic acid + NADH + H+ (R01465, EC 1.1.1.103). Catalysed by threonine 3-dehydrogenase: LOC307055185 (307055185).
* L-Serine <=> Hydroxypyruvate. L-Serine + Pyruvate <=> Hydroxypyruvate + L-Alanine (R00585, EC 2.6.1.51). Catalysed by alanine-glyoxylate transaminase / serine-glyoxylate transaminase / serine-pyruvate transaminase: AGXT.
* L-Serine <=> Glycine. L-Serine + Glyoxylate <=> Hydroxypyruvate + Glycine (R00588, EC 2.6.1.45). Catalysed by alanine-glyoxylate transaminase / serine-glyoxylate transaminase / serine-pyruvate transaminase: AGXT.
* L-Serine <=> D-Serine (R00589, EC 5.1.1.18). Catalysed by serine racemase: SRR (307068429).
* L-Serine => L-Cysteine. L-Serine + Hydrogen sulfide <=> L-Cysteine + H2O (R00891, EC 4.2.1.22). Catalysed by cystathionine beta-synthase: CBS.
* D-Glycerate <=> Hydroxypyruvate. D-Glycerate + NAD+ <=> Hydroxypyruvate + NADH + H+ (R01388, EC 1.1.1.81). Catalysed by glyoxylate/hydroxypyruvate reductase: GRHPR (307054183).
* D-Glycerate <=> Hydroxypyruvate. D-Glycerate + NADP+ <=> Hydroxypyruvate + NADPH + H+ (R01392, EC 1.1.1.79, 1.1.1.81). Catalysed by glyoxylate/hydroxypyruvate reductase: GRHPR.
* 2-Phospho-D-glycerate <=> 3-Phospho-D-glycerate (R01518, EC 5.4.2.11). Catalysed by 2,3-bisphosphoglycerate-dependent phosphoglycerate mutase: PGAM1 (307056520), PGAM2 (307058092); bisphosphoglycerate/phosphoglycerate mutase: BPGM (307058243).

Modules complete in this genome:
* Creatine pathway (M00047)
* Betaine metabolism, animals, betaine => glycine (M00974)
